(R,R)-butane-2,3-diol biosynthesis in Neurospora crassa OR74A

Class: Polyol metabolism. Proteins placed by automatic annotation (unreviewed entries).

Sub-pathway: (R,R)-butane-2,3-diol from pyruvate
Step 2 of 3: acetolactate decarboxylase (EC 4.1.1.5). Genes: NCU09703 (Q7S2S3)
  (2S)-2-acetolactate + H(+) = (R)-acetoin + CO2 [RHEA:21580]
